Pathway: C5-Branched dibasic acid metabolism - Pedobacter roseus
KEGG pathway proe00660
Organism: Pedobacter roseus (Prokaryotes > Bacteria > Bacteroidota > Pedobacter)
The steps and any description are KEGG's general ones. This genome's genes are matched to them by orthology.
Class: Metabolism > Carbohydrate metabolism

[Isoleucine biosynthesis, pyruvate => 2-oxobutanoate (module M00535, partly present)]
1. Pyruvate => (R)-2-Methylmalate. Reaction R07399. No gene is listed for this step.
2. (R)-2-Methylmalate <=> 2-Methylmaleate. (R)-2-Methylmalate <=> 2-Methylmaleate + H2O (R03896, EC 4.2.1.35). Catalysed by 3-isopropylmalate/(R)-2-methylmalate dehydratase large subunit: leuC (H9L23_17120); 3-isopropylmalate/(R)-2-methylmalate dehydratase small subunit: leuD (H9L23_17130).
3. 2-Methylmaleate <=> D-erythro-3-Methylmalate. 2-Methylmaleate + H2O <=> D-erythro-3-Methylmalate (R03898, EC 4.2.1.35). Catalysed by 3-isopropylmalate/(R)-2-methylmalate dehydratase large subunit: leuC; 3-isopropylmalate/(R)-2-methylmalate dehydratase small subunit: leuD.
4. D-erythro-3-Methylmalate <=> 2-Oxobutanoate. 2-Oxobutanoate + CO2 + NADH + H+ <=> D-erythro-3-Methylmalate + NAD+ (R00994, EC 1.1.1.85). Catalysed by 3-isopropylmalate dehydrogenase: leuB (H9L23_17140).

[Further reactions]
Pyruvate => (S)-2-Acetolactate. (S)-2-Acetolactate + CO2 <=> 2 Pyruvate (R00226, EC 2.2.1.6). Catalysed by acetolactate synthase I/II/III large subunit: ilvB (H9L23_17095); acetolactate synthase I/III small subunit: ilvN (H9L23_17100).
Itaconate <=> Itaconyl-CoA. ATP + Itaconate + CoA <=> ADP + Orthophosphate + Itaconyl-CoA (R02404, EC 6.2.1.5). Catalysed by succinyl-CoA synthetase alpha subunit: sucD (H9L23_16815); succinyl-CoA synthetase beta subunit: sucC (H9L23_05225).
